One subsystem of KBase model GCF_000091665.1, a genome-scale metabolic model of Methanocaldococcus jannaschii DSM 2661: 10 reactions and 6 genes.
The model file names no subsystems; reactions are grouped by the subsystem or pathway that their identifiers have in BiGG, VMH, KEGG or MetaCyc, so a group may be only a fragment of its pathway.

1. L-aspartate:NAD+ oxidoreductase (deaminating), EC 1.4.1.21
   NAD + L-Aspartate → NADH + 2 H+ + Iminoaspartate  (cytosol)
   Genes: MJ_RS04905

2. glycerone phosphate:iminosuccinate alkyltransferase (cyclizing), EC 2.5.1.72
   Glycerone-phosphate + Iminoaspartate → 2 H2O + Phosphate + Quinolinate  (cytosol)
   Genes: nadA [MJ_RS02155]

3. Nicotinate-nucleotide:pyrophosphate phosphoribosyltransferase (carboxylating), EC 2.4.2.19
   H+ + PRPP + Quinolinate → CO2 + PPi + Nicotinate ribonucleotide  (cytosol)
   Genes: nadC [MJ_RS02605]

4. Deamino-NAD+ nucleotidohydrolase, EC 3.6.1.22, 3.6.1.9
   AMP + 2 H+ + Nicotinate ribonucleotide → H2O + Deamido-NAD  (cytosol)

5. deamido-NAD+:ammonia ligase (AMP-forming), EC 6.3.1.5, 6.3.5.1
   ATP + NH3 + Deamido-NAD → NAD + PPi + AMP + 2 H+  (cytosol)
   Genes: nadE [MJ_RS07230]

6. ATP:nicotinamide-nucleotide adenylyltransferase, EC 2.7.7.1, 2.7.7.18
   ATP + Nicotinamide ribonucleotide ⇌ NAD + PPi  (cytosol)
   Genes: MJ_RS02865

7. L-aspartate:NADP+ oxidoreductase (deaminating), EC 1.4.1.21
   NADP + L-Aspartate → NADPH + 2 H+ + Iminoaspartate  (cytosol)
   Genes: MJ_RS04905

8. ATP:NAD+ 2'-phosphotransferase, EC 2.7.1.23
   ATP + NAD ⇌ NADP + ADP + H+  (cytosol)
   Genes: MJ_RS04915

9. Nicotinamide amidohydrolase, EC 3.5.1.19, 3.5.1.4
   NH3 + Niacin → H2O + Nicotinamide  (cytosol)

10. NAD+ glycohydrolase, EC 3.2.2.5, 3.2.2.6
   H+ + Nicotinamide + ADPribose → H2O + NAD  (cytosol)

Subsystem: Nicotinate and nicotinamide metabolism